L-homocysteine biosynthesis in Candidatus Endomicrobiellum trichonymphae

Class: Amino-acid biosynthesis. Proteins placed by automatic annotation (unreviewed entries).

Sub-pathway: L-homocysteine from S-adenosyl-L-homocysteine
Step 1 of 1: adenosylhomocysteinase (EC 3.13.2.1). Genes: ahcY (TGRD_610, B1GYL0), ATZ36_05050 (A0A1E5IK21)
  S-adenosyl-L-homocysteine + H2O = L-homocysteine + adenosine [RHEA:21708]
